Organism: Mus musculus (translated from human by orthology)
Evidence: text mining, prediction, high-throughput screens or automatic expansion of pathway diagrams; not curated as such by hand

Text-mined or predicted regulation:
- Lsr (Lipolysis-stimulated lipoprotein receptor) acts on [this gene product] [REACH; PMID 19648646]
- Transcription factors without a cited paper, each regulates transcription of [this gene product]: Cebpa, Ctcf, E2f1, E2f4, Egr1, Ets1, Fos, Foxa1, Gata3, Hnf4a, Mitf, Prdm14, Sox2, Stat1, Tfap2c [PAZAR, DoRothEA confidence D]; Irf2, Znf639 [ReMap, DoRothEA confidence D]; Runx1 [ARACNe-GTEx, PAZAR, DoRothEA confidence D]
- Phosphorylation at Ser18 by Lsr [REACH; PMID 19648646]

Target: Znrf2
Identifier: Q71FD5
Protein name: E3 ubiquitin-protein ligase ZNRF2